Organism: Chloroflexus islandicus. Proteins placed by automatic annotation (unreviewed entries).

Sub-pathway: menaquinol from 1,4-dihydroxy-2-naphthoate
Step 1 of 2: 1,4-dihydroxy-2-naphthoate polyprenyltransferase (EC 2.5.1.74). Genes: menA (A6A03_09860, A0A178MHF5)
  an all-trans-polyprenyl diphosphate + 1,4-dihydroxy-2-naphthoate + H(+) = a 2-demethylmenaquinol + CO2 + diphosphate [RHEA:26478]
Step 2 of 2: demethylmenaquinone methyltransferase (EC 2.1.1.163). Genes: menG (A6A03_17485, A0A178M5Q1)
  a 2-demethylmenaquinol + S-adenosyl-L-methionine = a menaquinol + S-adenosyl-L-homocysteine + H(+) [RHEA:42640]

Not placed at a step:
Member: o-succinylbenzoate--CoA ligase (EC 6.2.1.26). Genes: menE (A6A03_09855, A0A178MHB2)
  2-succinylbenzoate + ATP + CoA = 2-succinylbenzoyl-CoA + AMP + diphosphate [RHEA:17009]
Member: 2-succinyl-5-enolpyruvyl-6-hydroxy-3-cyclohexene-1-carboxylic-acid synthase (EC 2.2.1.9). Genes: menD (A6A03_03765, A0A178M634)
  isochorismate + 2-oxoglutarate + H(+) = 5-enolpyruvoyl-6-hydroxy-2-succinyl-cyclohex-3-ene-1-carboxylate + CO2 [RHEA:25593]
Member: 2-succinyl-6-hydroxy-2,4-cyclohexadiene-1-carboxylate synthase (EC 4.2.99.20). Genes: menH (A6A03_09890, A0A178MHR3)
  5-enolpyruvoyl-6-hydroxy-2-succinyl-cyclohex-3-ene-1-carboxylate = (1R,6R)-6-hydroxy-2-succinyl-cyclohexa-2,4-diene-1-carboxylate + pyruvate [RHEA:25597]
Member: 1,4-dihydroxy-2-naphthoyl-CoA synthase (EC 4.1.3.36). Genes: menB (A6A03_09865, A0A178MFN5)
  2-succinylbenzoyl-CoA + H(+) = 1,4-dihydroxy-2-naphthoyl-CoA + H2O [RHEA:26562]
Other members. Genes: A6A03_03490 (A0A178M3Y6), A6A03_17650 (A0A178M524), A6A03_06585 (A0A178MLY6)

Pathway: menaquinone biosynthesis (quinol/quinone metabolism) in Chloroflexus islandicus.
